Pathway: Histidine metabolism - Candidatus Riesia sp. GBBU
KEGG pathway rig00340
Organism: Candidatus Riesia sp. GBBU (Prokaryotes > Bacteria > Enterobacteria > Riesia)
Derived from the reference map by orthology, which does not show that the pathway is active here.
Only part of this genome's gene assignments is listed here.
Class: Metabolism > Amino acid metabolism

Reactions:
* L-Glutamate + L-Cysteine => gamma-L-Glutamyl-L-cysteine. ATP + L-Glutamate + L-Cysteine <=> ADP + Orthophosphate + gamma-L-Glutamyl-L-cysteine (R00894, EC 6.3.2.2). Catalysed by glutamate---cysteine ligase: AOQ88_00075.
